RNA processing > RNA homeostasis > Exosome complex > associated co-factor activities > regulatory cofactor (RST1)
Spirodela polyrhiza, MapMan bin assignment (MapMan store resource 545)

Identifier: 16.4.2.2.7
Parent bin: RNA processing > RNA homeostasis > Exosome complex > associated co-factor activities

Genes assigned to this bin (1):
- spipo14g0033500
